Organism: Glycomyces sambucus. Proteins placed by automatic annotation (unreviewed entries).

Sub-pathway: dUMP from dCTP
Step 1 of 1: dCTP deaminase (dUMP-forming) (EC 3.5.4.30). Genes: dcd (SAMN05216298_4837, A0A1G9M500)
  dCTP + 2 H2O = dUMP + NH4(+) + diphosphate [RHEA:19205]

Sub-pathway: dUMP from dCTP (dUTP route)
Step 2 of 2: dUTP diphosphatase (EC 3.6.1.23). Genes: dut (SAMN05216298_4030, A0A1G9KFI5)
  dUTP + H2O = dUMP + diphosphate + H(+) [RHEA:10248]

Pathway: dUMP biosynthesis (pyrimidine metabolism) in Glycomyces sambucus.
